One subsystem of EMBL GEMs Pseudomonas rhizosphaerae DSM 16299, a genome-scale metabolic model of Pseudomonas rhizosphaerae DSM 16299: 3 reactions and 2 genes.
The model file names no subsystems; reactions are grouped by the subsystem or pathway that their identifiers have in BiGG, VMH, KEGG or MetaCyc, so a group may be only a fragment of its pathway.

reaction | equation | compartment | EC | gene rule | PMID
Acetylornithine deacetylase | N2-Acetyl-L-ornithine + H2O → Acetate + L Ornithine | cytosol | 3.5.1.14, 3.5.1.16 | WP_043192782.1 | -
Ornithine carbamoyltransferase | Carbamoyl phosphate + L Ornithine ⇌ L-Citrulline + H+ + Phosphate | cytosol | 2.1.3.3 | - | -
Histidinol phosphate transaminase | L-Glutamate + 3-(Imidazol-4-yl)-2-oxopropyl phosphate → 2-Oxoglutarate + H+ + L-Histidinol phosphate | cytosol | 2.6.1.9 | WP_043187725.1 | -

Subsystem: Amino acids and related molecules